Organism: Lentibacillus cibarius. Proteins placed by automatic annotation (unreviewed entries).

Sub-pathway: UDP-N-acetyl-alpha-D-glucosamine from N-acetyl-alpha-D-glucosamine 1-phosphate
Step 1 of 1: UDP-N-acetylglucosamine diphosphorylase (EC 2.7.7.23); glucosamine-1-phosphate N-acetyltransferase (EC 2.3.1.157). Genes: glmU (FH966_04875, A0A549YGV2)
  N-acetyl-alpha-D-glucosamine 1-phosphate + UTP + H(+) = UDP-N-acetyl-alpha-D-glucosamine + diphosphate [RHEA:13509]
  alpha-D-glucosamine 1-phosphate + acetyl-CoA = N-acetyl-alpha-D-glucosamine 1-phosphate + CoA + H(+) [RHEA:13725]

Pathway: UDP-N-acetyl-alpha-D-glucosamine biosynthesis (nucleotide-sugar biosynthesis) in Lentibacillus cibarius.
